CDP-diacylglycerol biosynthesis in Bombycilla garrulus

Class: Phospholipid metabolism. Proteins placed by automatic annotation (unreviewed entries).

Sub-pathway: CDP-diacylglycerol from sn-glycerol 3-phosphate
Step 3 of 3: phosphatidate cytidylyltransferase (EC 2.7.7.41). Genes: Cds1 (BOMGAR_R13644, A0A7L1LVP6)
  a 1,2-diacyl-sn-glycero-3-phosphate + CTP + H(+) = a CDP-1,2-diacyl-sn-glycerol + diphosphate [RHEA:16229]
  1-hexadecanoyl-2-(5Z,8Z,11Z,14Z-eicosatetraenoyl)-sn-glycero-3-phosphate + CTP + H(+) = 1-hexadecanoyl-2-(5Z,8Z,11Z,14Z-eicosatetraenoyl)-sn-glycero-3-cytidine-5'-diphosphate + diphosphate [RHEA:45652]
  1-octadecanoyl-2-(4Z,7Z,10Z,13Z,16Z,19Z-docosahexaenoyl)-sn-glycero-3-phosphate + CTP + H(+) = 1-octadecanoyl-2-(4Z,7Z,10Z,13Z,16Z,19Z-docosahexaenoyl)-sn-glycero-3-cytidine-5'-diphosphate + diphosphate [RHEA:45668]
  1,2-di-(9Z,12Z-octadecadienoyl)-sn-glycero-3-phosphate + CTP + H(+) = 1,2-di-(9Z,12Z-octadecadienoyl)-sn-glycero-3-cytidine-5'-diphosphate + diphosphate [RHEA:45672]
  1-octadecanoyl-2-(5Z,8Z,11Z,14Z-eicosatetraenoyl)-sn-glycero-3-phosphate + CTP + H(+) = 1-octadecanoyl-2-(5Z,8Z,11Z,14Z-eicosatetraenoyl)-sn-glycero-3-cytidine-5'-diphosphate + diphosphate [RHEA:45648]
  1-octadecanoyl-2-(9Z-octadecenoyl)-sn-glycero-3-phosphate + CTP + H(+) = 1-octadecanoyl-2-(9Z-octadecenoyl)-sn-glycero-3-cytidine-5'-diphosphate + diphosphate [RHEA:45664]
  1-octadecanoyl-2-(9Z,12Z-octadecadienoyl)-sn-glycero-3-phosphate + CTP + H(+) = 1-octadecanoyl-2-(9Z,12Z-octadecadienoyl)-sn-glycero-3-cytidine-5'-diphosphate + diphosphate [RHEA:45660]
  1,2-di-(9Z-octadecenoyl)-sn-glycero-3-phosphate + CTP + H(+) = 1,2-di-(9Z-octadecenoyl)-sn-glycero-3-cytidine-5'-diphosphate + diphosphate [RHEA:45676]
  1,2-di-(5Z,8Z,11Z,14Z)-eicosatetraenoyl-sn-glycero-3-phosphate + CTP + H(+) = 1,2-di-(5Z,8Z,11Z,14Z-eicosatetraenoyl)-sn-glycero-3-cytidine-5'-diphosphate + diphosphate [RHEA:45656]
Step 3 of 3: phosphatidate cytidylyltransferase (EC 2.7.7.41). Genes: Cds2 (BOMGAR_R01282, A0A7L1LR46)
  a 1,2-diacyl-sn-glycero-3-phosphate + CTP + H(+) = a CDP-1,2-diacyl-sn-glycerol + diphosphate [RHEA:16229]
  1-octadecanoyl-2-(9Z-octadecenoyl)-sn-glycero-3-phosphate + CTP + H(+) = 1-octadecanoyl-2-(9Z-octadecenoyl)-sn-glycero-3-cytidine-5'-diphosphate + diphosphate [RHEA:45664]
  1-octadecanoyl-2-(5Z,8Z,11Z,14Z-eicosatetraenoyl)-sn-glycero-3-phosphate + CTP + H(+) = 1-octadecanoyl-2-(5Z,8Z,11Z,14Z-eicosatetraenoyl)-sn-glycero-3-cytidine-5'-diphosphate + diphosphate [RHEA:45648]
  1-octadecanoyl-2-(4Z,7Z,10Z,13Z,16Z,19Z-docosahexaenoyl)-sn-glycero-3-phosphate + CTP + H(+) = 1-octadecanoyl-2-(4Z,7Z,10Z,13Z,16Z,19Z-docosahexaenoyl)-sn-glycero-3-cytidine-5'-diphosphate + diphosphate [RHEA:45668]
  1,2-di-(9Z,12Z-octadecadienoyl)-sn-glycero-3-phosphate + CTP + H(+) = 1,2-di-(9Z,12Z-octadecadienoyl)-sn-glycero-3-cytidine-5'-diphosphate + diphosphate [RHEA:45672]
  1-octadecanoyl-2-(9Z,12Z-octadecadienoyl)-sn-glycero-3-phosphate + CTP + H(+) = 1-octadecanoyl-2-(9Z,12Z-octadecadienoyl)-sn-glycero-3-cytidine-5'-diphosphate + diphosphate [RHEA:45660]
  1,2-di-(5Z,8Z,11Z,14Z)-eicosatetraenoyl-sn-glycero-3-phosphate + CTP + H(+) = 1,2-di-(5Z,8Z,11Z,14Z-eicosatetraenoyl)-sn-glycero-3-cytidine-5'-diphosphate + diphosphate [RHEA:45656]
  1,2-di-(9Z-octadecenoyl)-sn-glycero-3-phosphate + CTP + H(+) = 1,2-di-(9Z-octadecenoyl)-sn-glycero-3-cytidine-5'-diphosphate + diphosphate [RHEA:45676]
  1-hexadecanoyl-2-(5Z,8Z,11Z,14Z-eicosatetraenoyl)-sn-glycero-3-phosphate + CTP + H(+) = 1-hexadecanoyl-2-(5Z,8Z,11Z,14Z-eicosatetraenoyl)-sn-glycero-3-cytidine-5'-diphosphate + diphosphate [RHEA:45652]

Not placed at a step:
Other members. Genes: Tamm41 (BOMGAR_R11455, A0A7L1LUS1)
